Target: Serpinb3c
Organism: Mus musculus (translated from human by orthology)
Evidence: text mining, prediction, high-throughput screens or automatic expansion of pathway diagrams; not curated as such by hand
Identifier: A2RSF9

Text-mined or predicted regulation:
1. Stat1 induces transcription of Serpinb3c [GEREDB, PAZAR, DoRothEA confidence D; PMID 15677460]
2. Transcription factors without a cited paper, each regulates transcription of Serpinb3c: Batf, Bcl11a, Chd2, E2f6, Ebf1, Egr1, Ep300, Irf4, Jund, Mef2a, Mef2c, Nfkb1, Pax5, Rxra, Six5, Sp1, Spi1, Srf, Tbp, Tcf12, Usf1, Usf2, Znf143 [ENCODE-distal]